Phosphatidylglycerol biosynthesis in Acanthocheilonema viteae

Class: Phospholipid metabolism. Proteins placed by automatic annotation (unreviewed entries).

Sub-pathway: phosphatidylglycerol from CDP-diacylglycerol
Step 1 of 2: CDP-diacylglycerol--glycerol-3-phosphate 1-phosphatidyltransferase (EC 2.7.8.5). Genes: NAV_LOCUS7004 (A0A498SSK6)
  a CDP-1,2-diacyl-sn-glycerol + sn-glycerol 3-phosphate = a 1,2-diacyl-sn-glycero-3-phospho-(1'-sn-glycero-3'-phosphate) + CMP + H(+) [RHEA:12593]
